Amino acid metabolism > biosynthesis > shikimate family > tryptophan > anthranilate phosphoribosyltransferase
Spirodela polyrhiza, MapMan bin assignment (PLAZA 5.0)

Identifier: 4.1.5.3.2
Parent bin: Amino acid metabolism > biosynthesis > shikimate family > tryptophan

Genes assigned to this bin (2):
- Spipo18G0022600
- Spipo19G0016200
